Organism: Anopheles melas. Proteins placed by automatic annotation (unreviewed entries).

Member: alpha-1,3-mannosyl-glycoprotein 2-beta-N-acetylglucosaminyltransferase (EC 2.4.1.101). Genes: AMEC017145 (A0A182UB03)
  N(4)-(alpha-D-Man-(1->3)-[alpha-D-Man-(1->3)-[alpha-D-Man-(1->6)]-alpha-D-Man-(1->6)]-beta-D-Man-(1->4)-beta-D-GlcNAc-(1->4)-beta-D-GlcNAc)-L-asparaginyl-[protein] (N-glucan mannose isomer 5A1,2) + UDP-N-acetyl-alpha-D-glucosamine = N(4)-{beta-D-GlcNAc-(1->2)-alpha-D-Man-(1->3)-[alpha-D-Man-(1->3)-[alpha-D-Man-(1->6)]-alpha-D-Man-(1->6)]-beta-D-Man-(1->4)-beta-D-GlcNAc-(1->4)-beta-D-GlcNAc}-L-asparaginyl-[protein] + UDP + H(+) [RHEA:11456]
Member: alpha-1,6-mannosyl-glycoprotein 2-beta-N-acetylglucosaminyltransferase (EC 2.4.1.143). Genes: AMEC016569 (A0A182U9W1)
  an N(4)-{beta-D-GlcNAc-(1->2)-alpha-D-Man-(1->3)-[alpha-D-Man-(1->6)]-beta-D-Man-(1->4)-beta-D-GlcNAc-(1->4)-beta-D-GlcNAc}-L-asparaginyl-[protein] + UDP-N-acetyl-alpha-D-glucosamine = N(4)-{beta-D-GlcNAc-(1->2)-alpha-D-Man-(1->3)-[beta-D-GlcNAc-(1->2)-alpha-D-Man-(1->6)]-beta-D-Man-(1->4)-beta-D-GlcNAc-(1->4)-beta-D-GlcNAc}-L-asparaginyl-[protein] + UDP + H(+) [RHEA:12941]
Member: glycoprotein 6-alpha-L-fucosyltransferase (EC 2.4.1.68). Genes: AMEC010785 (A0A182TYT5)
  N(4)-{beta-D-GlcNAc-(1->2)-alpha-D-Man-(1->3)-[beta-D-GlcNAc-(1->2)-alpha-D-Man-(1->6)]-beta-D-Man-(1->4)-beta-D-GlcNAc-(1->4)-beta-D-GlcNAc}-L-asparaginyl-[protein] + GDP-beta-L-fucose = an N(4)-{beta-D-GlcNAc-(1->2)-alpha-D-Man-(1->3)-[beta-D-GlcNAc-(1->2)-alpha-D-Man-(1->6)]-beta-D-Man-(1->4)-beta-D-GlcNAc-(1->4)-[alpha-L-Fuc-(1->6)]-beta-D-GlcNAc}-L-asparaginyl-[protein] + GDP + H(+) [RHEA:12985]
Member: UDP-N-acetylglucosamine--dolichyl-phosphate N-acetylglucosaminephosphotransferase (EC 2.7.8.15). Genes: AMEC012920 (A0A182U2W6)
  a di-trans,poly-cis-dolichyl phosphate + UDP-N-acetyl-alpha-D-glucosamine = an N-acetyl-alpha-D-glucosaminyl-diphospho-di-trans,poly-cis-dolichol + UMP [RHEA:13289]
Member: dolichyldiphosphatase (EC 3.6.1.43). Genes: AMEC006143 (A0A182TPR0)
  a di-trans,poly-cis-dolichyl diphosphate + H2O = a di-trans,poly-cis-dolichyl phosphate + phosphate + H(+) [RHEA:14385]
Member: xylosylprotein 4-beta-galactosyltransferase (EC 2.4.1.133). Genes: AMEC008148 (A0A182TTQ5)
  3-O-(beta-D-xylosyl)-L-seryl-[protein] + UDP-alpha-D-galactose = 3-O-(beta-D-galactosyl-(1->4)-beta-D-xylosyl)-L-seryl-[protein] + UDP + H(+) [RHEA:15297]
Member: dolichyl-phosphate-mannose--protein mannosyltransferase (EC 2.4.1.109). Genes: AMEC017602 (A0A182UBW6)
  a di-trans,poly-cis-dolichyl beta-D-mannosyl phosphate + L-seryl-[protein] = 3-O-(alpha-D-mannosyl)-L-seryl-[protein] + a di-trans,poly-cis-dolichyl phosphate + H(+) [RHEA:17377]
  a di-trans,poly-cis-dolichyl beta-D-mannosyl phosphate + L-threonyl-[protein] = 3-O-(alpha-D-mannosyl)-L-threonyl-[protein] + a di-trans,poly-cis-dolichyl phosphate + H(+) [RHEA:53396]
Member: dolichyl-phosphate beta-D-mannosyltransferase (EC 2.4.1.83). Genes: AMEC012512 (A0A182U246)
  a di-trans,poly-cis-dolichyl phosphate + GDP-alpha-D-mannose = a di-trans,poly-cis-dolichyl beta-D-mannosyl phosphate + GDP [RHEA:21184]
Member: dolichyl-diphosphooligosaccharide--protein glycotransferase (EC 2.4.99.18). Genes: AMEC000832 (A0A182TEE4), AMEC019134 (A0A182UEW2)
  a di-trans,poly-cis-dolichyl diphosphooligosaccharide + L-asparaginyl-[protein] = N(4)-(oligosaccharide-(1->4)-N-acetyl-beta-D-glucosaminyl-(1->4)-N-acetyl-beta-D-glucosaminyl)-L-asparaginyl-[protein] + a di-trans,poly-cis-dolichyl diphosphate + H(+) [RHEA:22980]
Member: galactosylgalactosylxylosylprotein 3-beta-glucuronosyltransferase (EC 2.4.1.135). Genes: AMEC004859 (A0A182TM68), AMEC011515 (A0A182U069), AMEC016389 (A0A182U9H8), AMEC016484 (A0A182U9P6)
  3-O-(beta-D-galactosyl-(1->3)-beta-D-galactosyl-(1->4)-beta-D-xylosyl)-L-seryl-[protein] + UDP-alpha-D-glucuronate = 3-O-(beta-D-GlcA-(1->3)-beta-D-Gal-(1->3)-beta-D-Gal-(1->4)-beta-D-Xyl)-L-seryl-[protein] + UDP + H(+) [RHEA:24168]
Member: GDP-Man:Man2GlcNAc2-PP-dolichol alpha-1,6-mannosyltransferase (EC 2.4.1.257); GDP-Man:Man1GlcNAc2-PP-dolichol alpha-1,3-mannosyltransferase (EC 2.4.1.132). Genes: AMEC020529 (A0A182UHJ6)
  an alpha-D-Man-(1->3)-beta-D-Man-(1->4)-beta-D-GlcNAc-(1->4)-alpha-D-GlcNAc-diphospho-di-trans,poly-cis-dolichol + GDP-alpha-D-mannose = an alpha-D-Man-(1->3)-[alpha-D-Man-(1->6)]-beta-D-Man-(1->4)-beta-D-GlcNAc-(1->4)-alpha-D-GlcNAc-diphospho-di-trans,poly-cis-dolichol + GDP + H(+) [RHEA:29519]
  a beta-D-Man-(1->4)-beta-D-GlcNAc-(1->4)-alpha-D-GlcNAc-diphospho-di-trans,poly-cis-dolichol + GDP-alpha-D-mannose = an alpha-D-Man-(1->3)-beta-D-Man-(1->4)-beta-D-GlcNAc-(1->4)-alpha-D-GlcNAc-diphospho-di-trans,poly-cis-dolichol + GDP + H(+) [RHEA:29515]
Member: GDP-Man:Man3GlcNAc2-PP-dolichol alpha-1,2-mannosyltransferase (EC 2.4.1.131). Genes: AMEC004783 (A0A182TM15)
  an alpha-D-Man-(1->3)-[alpha-D-Man-(1->6)]-beta-D-Man-(1->4)-beta-D-GlcNAc-(1->4)-alpha-D-GlcNAc-diphospho-di-trans,poly-cis-dolichol + 2 GDP-alpha-D-mannose = an alpha-D-Man-(1->2)-alpha-D-Man-(1->2)-alpha-D-Man-(1->3)-[alpha-D-Man-(1->6)]-beta-D-Man-(1->4)-beta-D-GlcNAc-(1->4)-alpha-D-GlcNAc-diphospho-di-trans,poly-cis-dolichol + 2 GDP + 2 H(+) [RHEA:29523]
Member: dolichyl-P-Man:Man7GlcNAc2-PP-dolichol alpha-1,6-mannosyltransferase (EC 2.4.1.260). Genes: AMEC013594 (A0A182U469)
  an alpha-D-Man-(1->2)-alpha-D-Man-(1->2)-alpha-D-Man-(1->3)-[alpha-D-Man-(1->2)-alpha-D-Man-(1->3)-alpha-D-Man-(1->6)]-beta-D-Man-(1->4)-beta-D-GlcNAc-(1->4)-alpha-D-GlcNAc-diphospho-di-trans,poly-cis-dolichol + a di-trans,poly-cis-dolichyl beta-D-mannosyl phosphate = an alpha-D-Man-(1->2)-alpha-D-Man-(1->2)-alpha-D-Man-(1->3)-[alpha-D-Man-(1->2)-alpha-D-Man-(1->3)-[alpha-D-Man-(1->6)]-alpha-D-Man-(1->6)]-beta-D-Man-(1->4)-beta-D-GlcNAc-(1->4)-alpha-D-GlcNAc-diphospho-di-trans,poly-cis-dolichol + a di-trans,poly-cis-dolichyl phosphate + H(+) [RHEA:29535]
Member. Genes: AMEC010411 (A0A182TY42), AMEC013758 (A0A182U4I3)
  3-O-[beta-D-Xyl-(1->4)-Rib-ol-P-Rib-ol-P-3-beta-D-GalNAc-(1->3)-beta-D-GlcNAc-(1->4)-(O-6-P-alpha-D-Man)]-Thr-[protein] + UDP-alpha-D-glucuronate = 3-O-[beta-D-GlcA-(1->3)-beta-D-Xyl-(1->4)-Rib-ol-P-Rib-ol-P-3-beta-D-GalNAc-(1->3)-beta-D-GlcNAc-(1->4)-(O-6-P-alpha-D-Man)]-Thr-[protein] + UDP + H(+) [RHEA:46860]
Member: polypeptide N-acetylgalactosaminyltransferase (EC 2.4.1.41). Genes: AMEC009323 (A0A182TW23), AMEC010348 (A0A182TXZ9)
  L-threonyl-[protein] + UDP-N-acetyl-alpha-D-galactosamine = a 3-O-[N-acetyl-alpha-D-galactosaminyl]-L-threonyl-[protein] + UDP + H(+) [RHEA:52424]
  L-seryl-[protein] + UDP-N-acetyl-alpha-D-galactosamine = a 3-O-[N-acetyl-alpha-D-galactosaminyl]-L-seryl-[protein] + UDP + H(+) [RHEA:23956]
Member: ditrans,polycis-polyprenyl diphosphate synthase [(2E,6E)-farnesyl diphosphate specific] (EC 2.5.1.87). Genes: AMEC004140 (A0A182TKU2)
  n isopentenyl diphosphate + (2E,6E)-farnesyl diphosphate = a di-trans,poly-cis-polyprenyl diphosphate + n diphosphate [RHEA:53008]
Member: dolichyl-phosphate-mannose--protein mannosyltransferase (EC 2.4.1.109). Genes: AMEC021299 (A0A182UJ28), AMEC023345 (A0A3F2YZN5)
  a di-trans,poly-cis-dolichyl beta-D-mannosyl phosphate + L-threonyl-[protein] = 3-O-(alpha-D-mannosyl)-L-threonyl-[protein] + a di-trans,poly-cis-dolichyl phosphate + H(+) [RHEA:53396]
  a di-trans,poly-cis-dolichyl beta-D-mannosyl phosphate + L-seryl-[protein] = 3-O-(alpha-D-mannosyl)-L-seryl-[protein] + a di-trans,poly-cis-dolichyl phosphate + H(+) [RHEA:17377]
Member. Genes: AMEC006648 (A0A182TQR4)
  N(4)-(alpha-D-Man-(1->2)-alpha-D-Man-(1->2)-alpha-D-Man-(1->3)-[alpha-D-Man-(1->2)-alpha-D-Man-(1->3)-[alpha-D-Man-(1->2)-alpha-D-Man-(1->6)]-alpha-D-Man-(1->6)]-beta-D-Man-(1->4)-beta-D-GlcNAc-(1->4)-beta-D-GlcNAc)-L-asparaginyl-[protein] (N-glucan mannose isomer 9A1,2,3B1,2,3) + UDP-alpha-D-glucose = N(4)-(alpha-D-Glc-(1->3)-alpha-D-Man-(1->2)-alpha-D-Man-(1->2)-alpha-D-Man-(1->3)-[alpha-D-Man-(1->2)-alpha-D-Man-(1->3)-[alpha-D-Man-(1->2)-alpha-D-Man-(1->6)]-alpha-D-Man-(1->6)]-beta-D-Man-(1->4)-beta-D-GlcNAc-(1->4)-beta-D-GlcNAc)-L-asparaginyl-[protein] + UDP + H(+) [RHEA:61304]
Member: peptide-O-fucosyltransferase (EC 2.4.1.221). Genes: AMEC006003 (A0A182TPG4)
  L-seryl-[protein] + GDP-beta-L-fucose = 3-O-(alpha-L-fucosyl)-L-seryl-[protein] + GDP + H(+) [RHEA:63644]
  L-threonyl-[protein] + GDP-beta-L-fucose = 3-O-(alpha-L-fucosyl)-L-threonyl-[protein] + GDP + H(+) [RHEA:70491]
Member: polyprenal reductase (EC 1.3.1.94). Genes: AMEC002756 (A0A182TI76)
  a di-trans,poly-cis-dolichal + NADP(+) = a di-trans,poly-cis-polyprenal + NADPH + H(+) [RHEA:80727]
Other members. Genes: AMEC001965 (A0A182TGM2), AMEC003799 (A0A182TK70), AMEC004039 (A0A182TKM9), AMEC005297 (A0A182TN22), AMEC005988 (A0A182TPF4), AMEC007691 (A0A182TSU3), AMEC007989 (A0A182TTD8), AMEC008077 (A0A182TTK0), AMEC008796 (A0A182TV12), AMEC008869 (A0A182TV63), AMEC009035 (A0A182TVH9), AMEC010107 (A0A182TXJ2), AMEC010744 (A0A182TYQ7), AMEC012604 (A0A182U2B1), AMEC018600 (A0A182UDT8), AMEC018868 (A0A182UED0), AMEC018931 (A0A182UEH8), AMEC018932 (A0A182UEH9), AMEC019286 (A0A182UF65), AMEC019537 (A0A182UFN1), AMEC020251 (A0A182UH12), AMEC020413 (A0A182UHC3), AMEC020935 (A0A182UIB8), AMEC022085 (A0A182UKI3)

Pathway: protein glycosylation (protein modification) in Anopheles melas.
